Organism: Cryobacterium arcticum PAMC 27867, genome GCF_001679725.1 (Actinomycetota); 11 of 14 orthologous groups of one pathway present.

- GlnS, Glutamyl-tRNA synthetase (COG0008; EC 6.1.1.17): PA27867_RS11295 (WP_066596401.1, 506 aa)
  tRNA(Glu) + L-glutamate + ATP = L-glutamyl-tRNA(Glu) + AMP + diphosphate
- HemA, Glutamyl-tRNA reductase (COG0373; EC 1.2.1.70): PA27867_RS00590 (WP_066591744.1, 466 aa)
  (S)-4-amino-5-oxopentanoate + tRNA(Glu) + NADP(+) = L-glutamyl-tRNA(Glu) + NADPH + H(+)
- HemL, Glutamate-1-semialdehyde aminotransferase (COG0001; EC 5.4.3.8): PA27867_RS00645 (WP_066591769.1, 443 aa), PA27867_RS01060 (WP_066591988.1, 431 aa)
  (S)-4-amino-5-oxopentanoate = 5-aminolevulinate
- HemB, Delta-aminolevulinic acid dehydratase (porphobilinogen synthase) (COG0113; EC 4.2.1.24): PA27867_RS00640 (WP_066591766.1, 328 aa)
  2 5-aminolevulinate = porphobilinogen + 2 H2O + H(+)
- HemC, Porphobilinogen deaminase (COG0181; EC 2.5.1.61): PA27867_RS20485 (WP_066591760.1, 317 aa)
  4 porphobilinogen + H2O = hydroxymethylbilane + 4 NH4(+)
- HemD, Uroporphyrinogen-III synthase (COG1587; EC 4.2.1.75): PA27867_RS00635 (WP_066591763.1, 261 aa), PA27867_RS05490 (WP_066594248.1, 372 aa)
  hydroxymethylbilane = uroporphyrinogen III + H2O
- HemE, Uroporphyrinogen-III decarboxylase (COG0407; EC 4.1.1.37): PA27867_RS00595 (WP_066591747.1, 381 aa)
  uroporphyrinogen III + 4 H(+) = coproporphyrinogen III + 4 CO2
- HemN, Coproporphyrinogen III oxidase, SAM-dependent (COG0635; EC 1.3.98.3): PA27867_RS08185 (WP_066595168.1, 408 aa)
  coproporphyrinogen III + 2 S-adenosyl-L-methionine = protoporphyrinogen IX + 2 5'-deoxyadenosine + 2 L-methionine + 2 CO2
- FldA, Protoporphyrinogen IX dehydrogenase (menaquionone) (COG0716; EC 1.3.5.3): PA27867_RS06640 (WP_066594629.1, 159 aa), PA27867_RS11470 (WP_066596460.1, 149 aa)
  protoporphyrinogen IX + 3 a quinone = protoporphyrin IX + 3 a quinol
- HemY, Protoporphyrinogen IX oxidase (COG1232; EC 1.3.3.4): PA27867_RS00600 (WP_066591750.1, 523 aa)
  protoporphyrinogen IX + 3 O2 = protoporphyrin IX + 3 H2O2
- HemH, Protoheme ferro-lyase (ferrochelatase) (COG0276; EC 4.99.1.1): PA27867_RS20480 (WP_066591758.1, 364 aa)
Not found in this genome: HemF (COG0408), HemJ (COG1981), CysG2 (COG1648)

Pathway or system: Heme biosynthesis.
